Pathway: DNA replication - Anoxybacillus flavithermus
KEGG pathway afl03030
Organism: Anoxybacillus flavithermus (Prokaryotes > Bacteria > Bacilli > Anoxybacillus)
Projected from a reference pathway through KEGG orthologs, so not all of it need apply to this organism.
Class: Genetic Information Processing > Replication and repair

Genes:
Aflv_1334: 3'-5' exonuclease related protein [K02342; EC 2.7.7.7]
Aflv_2262: Exonuclease [K02342; EC 2.7.7.7]
dnaE (Aflv_0494): DNA polymerase III, alpha subunit [K02337; EC 2.7.7.7]
polC (Aflv_1700): DNA polymerase III, alpha subunit (gram-positive type) [K03763; EC 2.7.7.7]
dnaX (Aflv_0017): DNA polymerase III tau subunit [K02343; EC 2.7.7.7]
holB (Aflv_0026): ATPase involved in DNA replication HolB [K02341; EC 2.7.7.7]
Aflv_0825: DNA polymerase III, delta subunit [K02340; EC 2.7.7.7]
dnaN (Aflv_0002): DNA polymerase sliding clamp subunit [K02338; EC 2.7.7.7]
dnaC (Aflv_2842): Replicative DNA helicase [K02314; EC 5.6.2.3]
dnaG (Aflv_0855): DNA primase (bacterial type) [K02316; EC 2.7.7.101]
ssb (Aflv_2847): Single-stranded DNA-binding protein [K03111]
Aflv_1409: Predicted double-stranded RNA/RNA-DNA hybrid binding protein [K03469; EC 3.1.26.4]
Aflv_1487: Ribonuclease HI family protein [K03469; EC 3.1.26.4]
rnhB (Aflv_1756): Ribonuclease HII [K03470; EC 3.1.26.4]
polA (Aflv_0510): DNA polymerase I [K02335; EC 2.7.7.7]
ligA (Aflv_0247): NAD-dependent DNA ligase [K01972; EC 6.5.1.2]
